MapMan bin: RNA biosynthesis > transcriptional regulation (part 1 of 2)
Species: Trochodendron aralioides
Database: MapMan bin assignment (PLAZA 5.0)
Identifier: 15.5
Parent bin: RNA biosynthesis
Child terms with annotated genes: RNA biosynthesis > transcriptional regulation > C2C2 transcription factor superfamily (129); RNA biosynthesis > transcriptional regulation > transcription factor (E2F) (8); RNA biosynthesis > transcriptional regulation > transcription factor (EIL) (4); RNA biosynthesis > transcriptional regulation > transcription factor (GRAS) (65); RNA biosynthesis > transcriptional regulation > transcription factor (HSF) (40); RNA biosynthesis > transcriptional regulation > transcription factor (MADS/AGL) (84); RNA biosynthesis > transcriptional regulation > transcription factor (C2H2-ZF) (134); RNA biosynthesis > transcriptional regulation > transcription factor (C3H-ZF) (63); RNA biosynthesis > transcriptional regulation > transcription factor (NAC) (134); RNA biosynthesis > transcriptional regulation > transcription factor (SBP) (31); RNA biosynthesis > transcriptional regulation > transcription factor (TCP) (32); RNA biosynthesis > transcriptional regulation > MYB  transcription factor superfamily (289); RNA biosynthesis > transcriptional regulation > transcription factor (Trihelix) (47); RNA biosynthesis > transcriptional regulation > transcription factor (TUB) (18); RNA biosynthesis > transcriptional regulation > WRKY transcription factor activity (112); RNA biosynthesis > transcriptional regulation > transcription factor (ARR-B) (19); RNA biosynthesis > transcriptional regulation > transcription factor (AS2/LOB) (57); RNA biosynthesis > transcriptional regulation > transcription factor (ARID) (6); RNA biosynthesis > transcriptional regulation > transcription factor (CAMTA) (13); RNA biosynthesis > transcriptional regulation > transcription factor (ELF3) (4); RNA biosynthesis > transcriptional regulation > transcription factor (GeBP) (10); RNA biosynthesis > transcriptional regulation > transcription factor (PHD) (8); RNA biosynthesis > transcriptional regulation > Homeobox  transcription factor superfamily (155); RNA biosynthesis > transcriptional regulation > transcription factor (bHLH) (204); RNA biosynthesis > transcriptional regulation > transcription factor (S1Fa) (3); RNA biosynthesis > transcriptional regulation > transcription factor (BBR/BPC) (7); RNA biosynthesis > transcriptional regulation > transcription factor (BSD) (9); RNA biosynthesis > transcriptional regulation > transcription factor (VOZ) (3); RNA biosynthesis > transcriptional regulation > transcription factor (OFP) (31); RNA biosynthesis > transcriptional regulation > phosphatase-type transcription factor (DBP) (11); RNA biosynthesis > transcriptional regulation > transcription factor (BZR) (11); RNA biosynthesis > transcriptional regulation > transcription factor (LFY) (1); RNA biosynthesis > transcriptional regulation > transcription factor (LIM) (15); RNA biosynthesis > transcriptional regulation > bZIP  transcription factor superfamily (98); RNA biosynthesis > transcriptional regulation > transcription factor (PLATZ) (18); RNA biosynthesis > transcriptional regulation > transcription factor (ULT) (3); RNA biosynthesis > transcriptional regulation > transcription factor (TIFY) (15); RNA biosynthesis > transcriptional regulation > transcription factor (FRS/FRF) (36); RNA biosynthesis > transcriptional regulation > transcription factor (SRS) (6); RNA biosynthesis > transcriptional regulation > transcription factor (SAP) (1); RNA biosynthesis > transcriptional regulation > transcription factor (HUA2) (4); RNA biosynthesis > transcriptional regulation > transcription factor (DPB3) (3); RNA biosynthesis > transcriptional regulation > NF-Y transcription factor complex (39); RNA biosynthesis > transcriptional regulation > B3  transcription factor superfamily (71); RNA biosynthesis > transcriptional regulation > GRF-GIF transcription factor complex (23); RNA biosynthesis > transcriptional regulation > transcriptional repression (47); RNA biosynthesis > transcriptional regulation > transcriptional co-activator (BET/GTE) (17); RNA biosynthesis > transcriptional regulation > transcriptional co-activator (P15) (4); RNA biosynthesis > transcriptional regulation > transcriptional co-regulator (Pirin) (4); RNA biosynthesis > transcriptional regulation > NIN-like  transcription factor superfamily (13); RNA biosynthesis > transcriptional regulation > AP2/ERF  transcription factor superfamily (196); RNA biosynthesis > transcriptional regulation > AHL transcription factor superfamily (35); RNA biosynthesis > transcriptional regulation > transcription factor (TCX/CPP) (7)

RNA biosynthesis > transcriptional regulation > C2C2 transcription factor superfamily (129):
TAR628G0802, TAR627G0429, TAR383G0131, TAR624G1345, TAR625G1404, TAR626G1258, TAR627G0834, TAR636G0241, TAR622G0103, TAR629G3403, TAR629G2853, TAR625G0524, TAR626G1707, TAR636G2376, TAR383G0481, TAR369G0598, TAR625G0059, TAR371G0634, TAR374G0961, TAR629G0210, TAR625G0416, TAR624G1389, TAR371G0559, TAR624G0679, TAR371G0423,
TAR375G0882, TAR629G2721, TAR623G1414, TAR629G2410, TAR383G0027, TAR381G0055, TAR636G1370, TAR381G0635, TAR626G1517, TAR623G0158, TAR374G0409, TAR622G0145, TAR627G1096, TAR627G0105, TAR371G1296, TAR362G0398, TAR622G0496, TAR626G0596, TAR371G0296, TAR633G2748, TAR626G1965, TAR622G1137, TAR365G0972, TAR629G3217, TAR629G3295,
TAR620G0001, TAR626G0643, TAR629G0991, TAR376G1015, TAR628G0927, TAR636G2938, TAR628G1334, TAR626G1594, TAR376G0133, TAR633G1178, TAR376G0817, TAR623G1557, TAR636G0426, TAR371G1165, TAR374G1325, TAR629G2218, TAR622G0905, TAR376G0154, TAR623G0052, TAR628G1192, TAR629G1806, TAR623G0691, TAR622G0277, TAR375G0444, TAR636G0026,
TAR629G0722, TAR628G0070, TAR622G0041, TAR633G2408, TAR381G1182, TAR628G1437, TAR628G1459, TAR636G0697, TAR636G1228, TAR374G0463, TAR381G0833, TAR375G0474, TAR626G1291, TAR622G0070, TAR629G0083, TAR627G0422, TAR376G1122, TAR374G1174, TAR371G0621, TAR381G1412, TAR362G0689, TAR633G0633, TAR625G0653, TAR625G1199, TAR628G1443,
TAR624G0607, TAR374G0027, TAR627G0459, TAR383G0207, TAR624G0817, TAR623G1131, TAR383G0438, TAR636G3276, TAR626G0911, TAR375G0695, TAR628G1166, TAR633G2140, TAR636G2359, TAR625G0997, TAR369G0743, TAR381G0097, TAR365G0144, TAR383G0724, TAR624G0462, TAR369G0841, TAR633G2024, TAR256G0006, TAR629G1754, TAR374G1713, TAR381G0492,
TAR636G0494, TAR636G0193, TAR628G1636, TAR629G0884

RNA biosynthesis > transcriptional regulation > transcription factor (E2F) (8):
TAR268G0001, TAR365G0063, TAR365G0412, TAR374G1282, TAR376G0023, TAR629G0456, TAR633G0387, TAR636G3453

RNA biosynthesis > transcriptional regulation > transcription factor (EIL) (4):
- TAR623G1014
- TAR369G0337
- TAR163G0003
- TAR369G0943

RNA biosynthesis > transcriptional regulation > transcription factor (GRAS) (65):
- TAR045G0001
- TAR357G0008
- TAR362G0110
- TAR362G0681
- TAR369G0426
- TAR369G0507
- TAR369G0600
- TAR369G0712
- TAR371G0673
- TAR374G0223
- TAR374G1383
- TAR375G0243
- TAR375G0290
- TAR375G0463
- TAR375G0693
- TAR375G0844
- TAR376G0211
- TAR376G0803
- TAR381G0698
- TAR381G1336
- TAR381G1338
- TAR622G0028
- TAR622G0460
- TAR622G0872
- TAR622G1258
- TAR623G0146
- TAR623G0258
- TAR623G0923
- TAR624G0742
- TAR624G0962
- TAR625G0996
- TAR625G1036
- TAR625G1273
- TAR626G0083
- TAR626G1870
- TAR627G0239
- TAR627G0447
- TAR627G0475
- TAR627G0635
- TAR627G0913
- TAR628G0342
- TAR628G0809
- TAR628G1161
- TAR628G1283
- TAR628G1337
- TAR628G1399
- TAR628G1734
- TAR629G0078
- TAR629G0298
- TAR629G0595
- TAR629G0675
- TAR629G2741
- TAR629G2987
- TAR629G3148
- TAR629G3205
- TAR629G3249
- TAR629G3375
- TAR629G3471
- TAR633G0011
- TAR633G0749
- TAR633G1396
- TAR636G0512
- TAR636G1008
- TAR636G1739
- TAR636G2728

RNA biosynthesis > transcriptional regulation > transcription factor (HSF) (40):
- TAR410G0005
- TAR375G0472
- TAR636G3522
- TAR629G2276
- TAR629G0086
- TAR629G1785
- TAR636G2714
- TAR627G0401
- TAR629G3227
- TAR629G0544
- TAR624G1022
- TAR624G0010
- TAR369G0033
- TAR383G0684
- TAR369G0641
- TAR636G2026
- TAR375G0729
- TAR633G0976
- TAR636G0265
- TAR482G0004
- TAR381G0440
- TAR622G0134
- TAR545G0002
- TAR383G0580
- TAR623G1344
- TAR636G0770
- TAR365G0203
- TAR625G1474
- TAR623G0079
- TAR633G2568
- TAR410G0007
- TAR629G2768
- TAR381G1384
- TAR374G1056
- TAR624G1369
- TAR633G0777
- TAR628G1435
- TAR625G1290
- TAR365G0791
- TAR628G1663

RNA biosynthesis > transcriptional regulation > transcription factor (MADS/AGL) (84):
- TAR138G0002
- TAR154G0002
- TAR285G0001
- TAR285G0004
- TAR361G0001
- TAR362G0043
- TAR362G0056
- TAR362G0241
- TAR362G0474
- TAR362G0500
- TAR362G0570
- TAR362G0722
- TAR362G0747
- TAR362G0982
- TAR362G1006
- TAR362G1158
- TAR362G1166
- TAR362G1243
- TAR365G0038
- TAR365G0201
- TAR365G0383
- TAR365G0777
- TAR365G0895
- TAR365G1078
- TAR371G0181
- TAR371G0236
- TAR371G0477
- TAR371G0720
- TAR371G0984
- TAR374G0034
- TAR374G0861
- TAR374G1348
- TAR376G0258
- TAR376G0431
- TAR376G0693
- TAR376G0844
- TAR381G0213
- TAR381G0218
- TAR381G0328
- TAR381G0641
- TAR381G0994
- TAR381G1243
- TAR383G0980
- TAR426G0002
- TAR535G0002
- TAR622G0097
- TAR622G0270
- TAR622G0453
- TAR622G1326
- TAR624G0600
- TAR624G0828
- TAR624G0996
- TAR625G0022
- TAR625G0088
- TAR625G0222
- TAR625G0300
- TAR625G0700
- TAR625G0813
- TAR625G0923
- TAR625G1000
- TAR625G1049
- TAR626G0241
- TAR627G1125
- TAR628G0334
- TAR628G0493
- TAR628G0497
- TAR628G0844
- TAR628G1136
- TAR628G1329
- TAR628G1410
- TAR628G1507
- TAR629G1233
- TAR629G1408
- TAR629G2282
- TAR629G2386
- TAR633G0326
- TAR633G2262
- TAR636G0038
- TAR636G1036
- TAR636G1525
- TAR636G2012
- TAR636G2055
- TAR636G2648
- TAR636G2894

RNA biosynthesis > transcriptional regulation > transcription factor (C2H2-ZF) (134):
TAR628G1092, TAR636G1367, TAR369G0026, TAR629G1590, TAR365G0210, TAR374G0608, TAR369G0861, TAR623G1143, TAR365G0896, TAR375G1039, TAR625G0535, TAR623G1278, TAR381G0369, TAR636G1842, TAR626G1149, TAR633G1147, TAR636G3235, TAR623G0054, TAR622G0074, TAR633G0889, TAR371G0938, TAR636G2057, TAR376G0798, TAR622G1380, TAR633G0248,
TAR369G1121, TAR381G1130, TAR628G1448, TAR629G0024, TAR627G0370, TAR365G0983, TAR383G0539, TAR362G0450, TAR369G0301, TAR381G1648, TAR376G0680, TAR628G1505, TAR629G2726, TAR374G0543, TAR633G2214, TAR633G0506, TAR623G1779, TAR622G0704, TAR374G1046, TAR625G1424, TAR624G0643, TAR629G0982, TAR278G0001, TAR383G0521, TAR633G0221,
TAR376G0800, TAR622G0347, TAR375G0013, TAR624G0041, TAR627G0908, TAR633G2053, TAR629G2437, TAR624G0396, TAR623G0630, TAR627G1035, TAR633G1294, TAR623G0211, TAR374G0008, TAR636G0257, TAR365G1133, TAR228G0003, TAR338G0002, TAR371G0872, TAR636G0361, TAR622G0945, TAR369G0396, TAR371G0307, TAR365G0291, TAR375G0555, TAR636G0894,
TAR365G0388, TAR623G1187, TAR633G0837, TAR629G0048, TAR628G0397, TAR374G1312, TAR375G0447, TAR629G1033, TAR371G0514, TAR623G1520, TAR371G1178, TAR629G2542, TAR623G0443, TAR633G0365, TAR623G0795, TAR371G0161, TAR381G0686, TAR625G1147, TAR628G0474, TAR625G1045, TAR636G3182, TAR365G0734, TAR362G0972, TAR636G3374, TAR365G0059,
TAR383G0247, TAR374G0116, TAR629G3024, TAR633G1320, TAR629G0326, TAR625G1040, TAR623G1421, TAR374G1027, TAR636G2386, TAR376G0179, TAR362G0503, TAR369G0993, TAR633G0517, TAR633G0829, TAR625G1141, TAR374G0050, TAR625G1434, TAR622G0054, TAR633G1856, TAR381G1385, TAR633G0667, TAR629G0567, TAR369G0531, TAR622G1216, TAR636G2749,
TAR369G0582, TAR369G0995, TAR636G0240, TAR369G1005, TAR625G1539, TAR375G0682, TAR626G1656, TAR626G0231, TAR636G1715

RNA biosynthesis > transcriptional regulation > transcription factor (C3H-ZF) (63):
- TAR353G0003
- TAR362G0496
- TAR362G0552
- TAR365G0513
- TAR365G1132
- TAR369G0852
- TAR371G0438
- TAR372G0002
- TAR374G0062
- TAR374G0354
- TAR375G0046
- TAR375G0425
- TAR375G0479
- TAR375G1020
- TAR376G0938
- TAR381G0737
- TAR383G0297
- TAR392G0001
- TAR622G0447
- TAR622G0715
- TAR623G1134
- TAR623G1769
- TAR624G0143
- TAR624G0700
- TAR624G0724
- TAR624G0774
- TAR624G1163
- TAR624G1226
- TAR625G0023
- TAR625G0420
- TAR625G1385
- TAR626G0179
- TAR626G0199
- TAR626G0331
- TAR626G0353
- TAR626G0365
- TAR626G0775
- TAR626G1271
- TAR627G0196
- TAR627G0456
- TAR628G1562
- TAR629G0256
- TAR629G1595
- TAR629G2728
- TAR629G3127
- TAR629G3515
- TAR633G0033
- TAR633G0572
- TAR633G0858
- TAR633G1867
- TAR633G2460
- TAR633G2643
- TAR636G0280
- TAR636G0488
- TAR636G0680
- TAR636G0714
- TAR636G1321
- TAR636G1733
- TAR636G1844
- TAR636G1890
- TAR636G1965
- TAR636G2048
- TAR636G3257

RNA biosynthesis > transcriptional regulation > transcription factor (NAC) (134):
- TAR204G0001
- TAR208G0003
- TAR227G0002
- TAR362G0680
- TAR362G1033
- TAR365G0424
- TAR369G0707
- TAR371G0082
- TAR371G0115
- TAR371G0573
- TAR371G0746
- TAR371G1112
- TAR371G1214
- TAR371G1259
- TAR374G0330
- TAR374G0514
- TAR374G0753
- TAR374G1223
- TAR374G1466
- TAR374G1503
- TAR374G1516
- TAR374G1661
- TAR374G1709
- TAR375G0499
- TAR375G0701
- TAR375G0742
- TAR376G0044
- TAR376G0527
- TAR376G0534
- TAR376G0562
- TAR376G0639
- TAR376G0988
- TAR376G1136
- TAR376G1170
- TAR381G0551
- TAR381G0613
- TAR381G0851
- TAR381G0869
- TAR381G1387
- TAR381G1605
- TAR381G1614
- TAR463G0002
- TAR622G0092
- TAR622G0122
- TAR622G0143
- TAR622G0941
- TAR622G1012
- TAR622G1054
- TAR622G1351
- TAR623G0650
- TAR623G0651
- TAR623G0679
- TAR623G0792
- TAR623G1088
- TAR623G1533
- TAR623G1650
- TAR623G1651
- TAR623G1758
- TAR624G0060
- TAR624G0636
- TAR624G0735
- TAR624G0903
- TAR625G0135
- TAR625G0764
- TAR625G0815
- TAR625G0959
- TAR625G1118
- TAR625G1398
- TAR625G1518
- TAR626G0224
- TAR626G0326
- TAR626G0405
- TAR626G0516
- TAR626G0569
- TAR626G0636
- TAR626G1367
- TAR627G0170
- TAR627G0208
- TAR627G0528
- TAR627G0607
- TAR627G0697
- TAR627G0804
- TAR628G0088
- TAR628G0139
- TAR628G0180
- TAR628G0257
- TAR628G0381
- TAR628G0672
- TAR628G0673
- TAR628G0702
- TAR628G0820
- TAR628G0841
- TAR628G1515
- TAR628G1597
- TAR628G1606
- TAR628G1728
- TAR629G0185
- TAR629G0292
- TAR629G0357
- TAR629G0412
- TAR629G0605
- TAR629G0673
- TAR629G0707
- TAR629G0724
- TAR629G0771
- TAR629G1077
- TAR629G1105
- TAR629G1248
- TAR629G1324
- TAR629G1580
- TAR629G2029
- TAR629G2193
- TAR629G2502
- TAR629G2610
- TAR629G2933
- TAR629G2990
- TAR633G0192
- TAR633G0201
- TAR633G0974
- TAR633G1308
- TAR633G1438
- TAR636G0607
- TAR636G0854
- TAR636G1044
- TAR636G1264
- TAR636G1273
- TAR636G1308
- TAR636G2089
- TAR636G2596
- TAR636G2879
- TAR636G2970
- TAR636G3232
- TAR636G3312
- TAR636G3367

RNA biosynthesis > transcriptional regulation > transcription factor (SBP) (31):
TAR362G1250, TAR362G1270, TAR365G1217, TAR369G0570, TAR371G1094, TAR374G1071, TAR375G0397, TAR381G1337, TAR383G0087, TAR383G0303, TAR622G0263, TAR623G1613, TAR624G0899, TAR625G0255, TAR626G0586, TAR626G0880, TAR627G0666, TAR627G0867, TAR628G0108, TAR628G0400, TAR628G1463, TAR629G1264, TAR629G1910, TAR629G1949, TAR629G3115,
TAR629G3162, TAR633G0482, TAR633G1629, TAR636G1328, TAR636G1610, TAR636G2472

RNA biosynthesis > transcriptional regulation > transcription factor (TCP) (32):
TAR629G1889, TAR374G1647, TAR374G0630, TAR624G0044, TAR622G0201, TAR626G0258, TAR375G0112, TAR622G0099, TAR622G0441, TAR622G0707, TAR374G0105, TAR371G1151, TAR623G1697, TAR371G0428, TAR624G0893, TAR629G0148, TAR371G0550, TAR636G2339, TAR629G0902, TAR629G0869, TAR371G0739, TAR374G0904, TAR633G1465, TAR629G0849, TAR600G0001,
TAR627G0300, TAR629G0049, TAR381G1380, TAR622G0067, TAR624G1099, TAR371G0572, TAR629G1195

RNA biosynthesis > transcriptional regulation > MYB  transcription factor superfamily (289):
TAR011G0001, TAR019G0005, TAR049G0001, TAR312G0001, TAR314G0008, TAR362G0404, TAR362G0485, TAR362G0664, TAR362G1113, TAR362G1232, TAR362G1292, TAR365G0025, TAR365G0035, TAR365G0168, TAR365G0252, TAR365G0338, TAR365G0689, TAR365G0775, TAR365G0899, TAR369G0046, TAR369G0062, TAR369G0120, TAR369G0189, TAR369G0427, TAR369G0477,
TAR369G0497, TAR369G0558, TAR369G0631, TAR369G0647, TAR369G0873, TAR369G1014, TAR369G1148, TAR371G0014, TAR371G0015, TAR371G0045, TAR371G0066, TAR371G0170, TAR371G0274, TAR371G0303, TAR371G0446, TAR371G0682, TAR371G0708, TAR371G0836, TAR371G0868, TAR371G0883, TAR371G0936, TAR371G0985, TAR371G1048, TAR371G1064, TAR371G1084,
TAR371G1218, TAR371G1236, TAR371G1246, TAR374G0073, TAR374G0159, TAR374G0209, TAR374G0324, TAR374G0352, TAR374G0368, TAR374G0494, TAR374G0611, TAR374G0688, TAR374G0721, TAR374G0742, TAR374G1018, TAR374G1148, TAR374G1209, TAR374G1313, TAR374G1392, TAR374G1535, TAR374G1575, TAR374G1674, TAR374G1698, TAR374G1699, TAR375G0005,
TAR375G0136, TAR375G0244, TAR375G0530, TAR375G0552, TAR375G0595, TAR375G0607, TAR375G0681, TAR375G1031, TAR376G0013, TAR376G0061, TAR376G0147, TAR376G0161, TAR376G0241, TAR376G0428, TAR376G0606, TAR376G0901, TAR376G1177, TAR381G0076, TAR381G0544, TAR381G0651, TAR381G0789, TAR381G0837, TAR381G0877, TAR381G0910, TAR381G1257,
TAR381G1654, TAR381G1709, TAR383G0056, TAR383G0077, TAR383G0238, TAR383G0254, TAR383G0327, TAR383G0427, TAR383G0912, TAR383G1065, TAR383G1085, TAR456G0002, TAR462G0002, TAR503G0003, TAR622G0011, TAR622G0149, TAR622G0298, TAR622G0337, TAR622G0374, TAR622G0832, TAR622G0853, TAR622G0860, TAR622G0919, TAR622G0949, TAR622G1050,
TAR622G1314, TAR622G1373, TAR623G0066, TAR623G0076, TAR623G0389, TAR623G0422, TAR623G0499, TAR623G0520, TAR623G0529, TAR623G0649, TAR623G0814, TAR623G0833, TAR623G0917, TAR623G1002, TAR623G1114, TAR623G1180, TAR623G1345, TAR623G1484, TAR624G0100, TAR624G0223, TAR624G0424, TAR624G0678, TAR624G0680, TAR624G0731, TAR624G0891,
TAR624G0957, TAR624G1007, TAR624G1382, TAR625G0351, TAR625G0457, TAR625G0465, TAR625G0783, TAR625G0796, TAR625G0889, TAR625G1111, TAR625G1115, TAR625G1135, TAR626G0115, TAR626G0194, TAR626G0503, TAR626G0529, TAR626G0613, TAR626G0707, TAR626G0772, TAR626G0902, TAR626G1028, TAR626G1473, TAR626G1485, TAR626G1530, TAR626G1612,
TAR626G1685, TAR626G1815, TAR626G1819, TAR626G1840, TAR627G0260, TAR627G0507, TAR627G0664, TAR627G0685, TAR627G0837, TAR627G0875, TAR627G0935, TAR628G0161, TAR628G0409, TAR628G0574, TAR628G0758, TAR628G0854, TAR628G1027, TAR628G1093, TAR628G1108, TAR628G1308, TAR628G1457, TAR629G0271, TAR629G0315, TAR629G0342, TAR629G0522,
TAR629G0575, TAR629G0688, TAR629G0925, TAR629G1151, TAR629G1212, TAR629G1263, TAR629G1319, TAR629G1354, TAR629G1436, TAR629G1535, TAR629G1618, TAR629G1662, TAR629G1715, TAR629G1941, TAR629G2289, TAR629G2518, TAR629G2586, TAR629G2624, TAR629G2640, TAR629G2647, TAR629G2739, TAR629G2928, TAR629G2936, TAR629G3014, TAR629G3048,
TAR629G3073, TAR629G3087, TAR629G3195, TAR629G3201, TAR629G3324, TAR629G3327, TAR629G3466, TAR633G0025, TAR633G0125, TAR633G0144, TAR633G0177, TAR633G0601, TAR633G0846, TAR633G0884, TAR633G0907, TAR633G1043, TAR633G1219, TAR633G1229, TAR633G1251, TAR633G1420, TAR633G1466, TAR633G1528, TAR633G1582, TAR633G1633, TAR633G1773,
TAR633G1784, TAR633G1974, TAR633G2142, TAR633G2361, TAR633G2660, TAR633G2785, TAR636G0120, TAR636G0537, TAR636G0603, TAR636G0718, TAR636G0828, TAR636G0891, TAR636G0956, TAR636G1186, TAR636G1250, TAR636G1313, TAR636G1372, TAR636G1410, TAR636G1447, TAR636G1554, TAR636G1843, TAR636G1849, TAR636G2117, TAR636G2138, TAR636G2150,
TAR636G2370, TAR636G2426, TAR636G2544, TAR636G2741, TAR636G2782, TAR636G2833, TAR636G2929, TAR636G3097, TAR636G3328, TAR636G3384, TAR636G3488, TAR636G3658, TAR669G0005, TAR669G0006

RNA biosynthesis > transcriptional regulation > transcription factor (Trihelix) (47):
- TAR362G0174
- TAR362G1129
- TAR365G0141
- TAR369G0230
- TAR369G0236
- TAR369G0253
- TAR369G0986
- TAR371G1231
- TAR374G0550
- TAR374G1134
- TAR374G1260
- TAR375G1013
- TAR381G0236
- TAR383G0099
- TAR383G0554
- TAR383G0897
- TAR622G0734
- TAR623G0210
- TAR623G0539
- TAR623G1442
- TAR623G1576
- TAR624G0045
- TAR624G0247
- TAR624G0616
- TAR624G0846
- TAR624G0889
- TAR625G0962
- TAR625G1081
- TAR625G1444
- TAR626G0625
- TAR626G0720
- TAR626G1267
- TAR629G0571
- TAR629G0579
- TAR629G2091
- TAR633G0324
- TAR633G0640
- TAR633G1833
- TAR633G1898
- TAR636G0064
- TAR636G2577
- TAR636G2717
- TAR636G2758
- TAR636G2939
- TAR636G3009
- TAR636G3043
- TAR636G3572

RNA biosynthesis > transcriptional regulation > transcription factor (TUB) (18):
TAR101G0006, TAR245G0009, TAR362G1259, TAR365G1162, TAR376G0094, TAR376G0421, TAR381G0665, TAR381G1073, TAR381G1296, TAR383G0893, TAR624G0743, TAR625G0740, TAR626G1151, TAR627G1194, TAR628G1594, TAR633G0767, TAR633G1981, TAR636G2343

RNA biosynthesis > transcriptional regulation > WRKY transcription factor activity (112):
TAR189G0002, TAR362G0071, TAR362G0111, TAR362G1015, TAR362G1075, TAR362G1341, TAR365G0287, TAR365G0546, TAR365G0902, TAR369G0078, TAR369G0279, TAR369G0297, TAR369G0300, TAR369G0567, TAR369G0824, TAR369G0933, TAR371G0092, TAR371G0674, TAR371G0804, TAR374G0127, TAR374G0413, TAR374G0517, TAR374G0542, TAR374G0760, TAR374G1097,
TAR375G0420, TAR375G0554, TAR375G0845, TAR375G0919, TAR376G0007, TAR376G0141, TAR376G0425, TAR376G1064, TAR381G1067, TAR381G1275, TAR381G1283, TAR381G1523, TAR383G0044, TAR383G0374, TAR383G1105, TAR483G0003, TAR622G0076, TAR622G0156, TAR622G0523, TAR622G1202, TAR623G0585, TAR623G0654, TAR623G0836, TAR623G1448, TAR623G1627,
TAR624G0144, TAR624G0267, TAR624G0671, TAR624G1040, TAR624G1143, TAR625G0234, TAR625G0900, TAR625G1281, TAR625G1489, TAR625G1498, TAR625G1508, TAR626G0407, TAR626G0429, TAR626G0547, TAR626G0614, TAR626G0788, TAR626G0840, TAR626G1072, TAR626G1338, TAR626G1380, TAR626G1418, TAR626G1584, TAR626G1921, TAR627G0177, TAR627G0494,
TAR627G0821, TAR627G0880, TAR627G1190, TAR628G0447, TAR628G0967, TAR628G1440, TAR629G0098, TAR629G0368, TAR629G0399, TAR629G0593, TAR629G0775, TAR629G0825, TAR629G0920, TAR629G1313, TAR629G1661, TAR629G2298, TAR629G2322, TAR629G3330, TAR629G3369, TAR633G0018, TAR633G0360, TAR633G0876, TAR633G1594, TAR633G1713, TAR633G2506,
TAR633G2526, TAR636G0065, TAR636G0090, TAR636G0650, TAR636G1029, TAR636G1114, TAR636G1315, TAR636G1639, TAR636G1663, TAR636G2454, TAR636G2620, TAR636G3583

RNA biosynthesis > transcriptional regulation > transcription factor (ARR-B) (19):
TAR362G0266, TAR365G0580, TAR371G0147, TAR371G0633, TAR375G0598, TAR383G0641, TAR383G0904, TAR622G0963, TAR625G1033, TAR626G0163, TAR626G0189, TAR626G0497, TAR629G2583, TAR629G3003, TAR633G2074, TAR636G0337, TAR636G1155, TAR636G3020, TAR656G0004

RNA biosynthesis > transcriptional regulation > transcription factor (AS2/LOB) (57):
TAR003G0005, TAR362G0685, TAR362G1043, TAR365G0847, TAR369G0061, TAR369G0940, TAR371G0266, TAR374G0769, TAR374G1320, TAR374G1321, TAR375G0272, TAR376G0060, TAR381G0143, TAR381G0781, TAR383G1027, TAR602G0003, TAR622G0069, TAR622G0330, TAR623G0398, TAR623G0788, TAR623G1142, TAR623G1237, TAR623G1288, TAR624G0797, TAR624G1189,
TAR625G0112, TAR625G0196, TAR625G0407, TAR625G0507, TAR625G1012, TAR625G1194, TAR625G1426, TAR626G0428, TAR626G1405, TAR628G0718, TAR629G0069, TAR629G1210, TAR629G1234, TAR629G1310, TAR629G1371, TAR629G1694, TAR629G2944, TAR633G0941, TAR633G1407, TAR633G1591, TAR633G2317, TAR636G0477, TAR636G0863, TAR636G0921, TAR636G1803
